Organism: Brassica oleracea
Source: MapMan bin assignment (PLAZA 5.0)

Genes assigned to this bin (2):
- BolC3t14307H
- BolC9t56882H

MapMan bin: RNA biosynthesis > RNA polymerase III-dependent transcription > TFIIIc transcription factor complex > component TFC2/YY1
Identifier: 15.4.4.2
Parent bin: RNA biosynthesis > RNA polymerase III-dependent transcription > TFIIIc transcription factor complex
